Pathway: Nicotinate and nicotinamide metabolism - Aerococcus urinae
KEGG pathway aun00760
Organism: Aerococcus urinae (Prokaryotes > Bacteria > Bacilli > Aerococcus)
Derived from the reference map by orthology, which does not show that the pathway is active here.
Only part of this genome's gene assignments is listed here.
Class: Metabolism > Metabolism of cofactors and vitamins

[NAD biosynthesis, aspartate => quinolinate => NAD (module M00115, partly present)]
1) L-Aspartate => Iminoaspartate. Reaction R00481 or R07410 or R07407.
2) Iminoaspartate => Quinolinate. Reaction R04292.
3) Quinolinate => Nicotinate D-ribonucleotide. Nicotinate D-ribonucleotide + Diphosphate + CO2 <=> Quinolinate + 5-Phospho-alpha-D-ribose 1-diphosphate (R03348, EC 2.4.2.19). Catalysed by nicotinate-nucleotide pyrophosphorylase (carboxylating): AWM73_00150.
4) Nicotinate D-ribonucleotide <=> Deamino-NAD+. ATP + Nicotinate D-ribonucleotide <=> Diphosphate + Deamino-NAD+ (R03005, EC 2.7.7.18). Catalysed by nicotinate-nucleotide adenylyltransferase: nadD (AWM73_02765).
5) Deamino-NAD+ => NAD+. ATP + Deamino-NAD+ + Ammonia <=> AMP + Diphosphate + NAD+ (R00189, EC 6.3.1.5). Catalysed by NAD+ synthase: AWM73_07575.

[Further reactions]
- Nicotinate D-ribonucleotide <=> Nicotinate. Nicotinate D-ribonucleotide + Diphosphate + ADP + Orthophosphate <=> Nicotinate + 5-Phospho-alpha-D-ribose 1-diphosphate + ATP + H2O + H+ (R01724, EC 6.3.4.21). Catalysed by nicotinate phosphoribosyltransferase: AWM73_07580.
- Nicotinamide D-ribonucleotide <=> NAD+. ATP + Nicotinamide D-ribonucleotide <=> Diphosphate + NAD+ (R00137, EC 2.7.7.18). Catalysed by nicotinate-nucleotide adenylyltransferase: nadD.
- NAD+ => NADP+. ATP + NAD+ <=> ADP + NADP+ (R00104, EC 2.7.1.23). Catalysed by NAD+ kinase: AWM73_02620.
- NAD+ => Nicotinamide. NAD+ + Histone N6-acetyl-L-lysine + H2O <=> Nicotinamide + Histone-L-lysine + O-Acetyl-ADP-ribose + H+ (R10633, EC 2.3.1.286). Catalysed by NAD-dependent protein deacetylase/lipoamidase: AWM73_03180.
- NAD+ => Nicotinamide. NAD+ + Protein N6-acetyl-L-lysine + H2O <=> Nicotinamide + Protein lysine + O-Acetyl-ADP-ribose + H+ (R10634, EC 2.3.1.286). Catalysed by NAD-dependent protein deacetylase/lipoamidase: AWM73_03180.
